Organism: Hordeum vulgare subsp. vulgare
Source: BarleyCyc enzyme list, placed on PMN pathways by enzyme name (computationally predicted pathway/genome database)

Reactions in order:
1. (2S)-eriodictyol + a reduced [NADPH-hemoprotein reductase] + dioxygen + H+ => 2-hydroxyeriodictyol + an oxidized [NADPH-hemoprotein reductase] + H2O (EC 1.14.14.162)
   no enzyme is linked to this step in the database
2. 2-hydroxyeriodictyol <=> 1-(3,4-dihydroxyphenyl)-3-(2,4,6-trihydroxyphenyl)propane-1,3-dione + H+ (spontaneous)
3. UDP-α-D-glucose + 1-(3,4-dihydroxyphenyl)-3-(2,4,6-trihydroxyphenyl)propane-1,3-dione => 1-(3,4-dihydroxyphenyl)-3-(3-C-glucosyl-2,4,6-trihydroxyphenyl)propane-1,3-dione + UDP + H+ (EC 2.4.1.360)
   enzyme: 1-(3,4-dihydroxyphenyl)-3-(2,4,6-trihydroxyphenyl)propane-1,3-dione 3-C-glucosyltransferase, encoded by HORVU.MOREX.r3.7HG0672810, HORVU.MOREX.r3.7HG0672850, HORVU.MOREX.r3.1HG0070730
4. 1-(3,4-dihydroxyphenyl)-3-(3-C-glucosyl-2,4,6-trihydroxyphenyl)propane-1,3-dione => isoorientin + H2O (EC 4.2.1.M14)
   no enzyme is linked to this step in the database
5. 1-(3,4-dihydroxyphenyl)-3-(3-C-glucosyl-2,4,6-trihydroxyphenyl)propane-1,3-dione => orientin + H2O (EC 4.2.1.M14)
   no enzyme is linked to this step in the database
   follows step 3

Genes (3): HORVU.MOREX.r3.7HG0672810, HORVU.MOREX.r3.7HG0672850, HORVU.MOREX.r3.1HG0070730

The pathway described above is: eriodictyol C-glucosylation

Identifier: PWY-7188
Synonyms: eriodictyol C-glucosylation
Pathway class: Flavone Biosynthesis
Linked pathways: (2S)-eriodictyol -> luteolin biosynthesis
Expected taxonomic range: Viridiplantae
Expected taxonomic range: Viridiplantae
References: PMID 17404902, 1824129, 16651765, 12026171, 11172671, 20647377, 19411659, 16494903

Summary (from the reference record of this pathway):
C-glycosides are widespread in the plant kingdom and have been shown to occur in at least 20 families of angiosperms. Moreover, they have also been found in insects and microbes [PMID 17404902] and are attributed to a broad range of biological activities. They act as antioxidants [PMID 1824129], show antimicrobial activity [PMID 16651765], facilitate mycorrhizal symbioses [PMID 12026171], screen and protect from UV and are valuable agents in preventing lipoprotein oxidation and cancer development [PMID 11172671] in humans. C-glycosideflavonoids represent the largest group of C-glycosides and are especially dominant in cereals such as maize, wheat and rice [PMID 17404902]. The special attachment of the aglycone directly to the C1 of the pyranose ring of a sugar confers high structural stability to the C-glycosides which even withstand acidic treatment. The pathway has been shown to proceed via 2-hydroxyflavanone precursors. This first committed reaction of the pathway is catalyzed by a flavanone 2-hydroxylase which hydoxylates the corresponding flavanones [PMID 20647377]. The C-glycosyltransferase only acts on the open form of the 2-hydroxyflavanones, i.e. dibenzoylmethane tautomers which are subsequently glycosylated in either the 6C or 8C position of the A ring [PMID 19411659]. In vitro experiments showed that upon acidic treatment the 2-hydroxyflavanone glucosides were dehydrated to the corresponding flavones forming a mixture of 6C and 8C-glycosylflavones. However, in planta experiments demonstrated the existence of a C-glycosylflavanone dehydratase which preferentially catalyzed the formation of 6C-glycosylflavones [PMID 19411659]. C-glycosylflavones extracted from rice revealed a pattern of β-D-glucose attached to 6C and β-D-arabinopyranose attached to 8C of the A-ring whereas in wheat the pattern was β-D-glucose in 6C and β-D-xylopyranose in the 8C position [PMID 16494903]. To date the characterized C-glycosyltransferases only act on UDP-α-D-glucose in vitro [PMID 19411659] and the question whether or not one or more C-glycosyltransferases are involved in the pathway remains to be shown. Besides orientin and isoorientin various other C-glycosylflavones in cereals are produced from either (2S)-naringenin (see C-glycosylflavone biosynthesis I) or (2S)-pinocembrin (see C-glycosylflavone biosynthesis III).
